Organism: Colletotrichum salicis. Proteins placed by automatic annotation (unreviewed entries).

Other members. Genes: CSAL01_04326 (A0A135UA89), CSAL01_09530 (A0A135VAN7)

Pathway: glycerol degradation via glycerol kinase pathway (polyol metabolism) in Colletotrichum salicis.
